Carbohydrate-active enzymes of one genome, by CAZy family (locus or protein name [GenBank protein]).
Glycoside Hydrolases (GH) in 78 proteins; GlycosylTransferases (GT) in 46 proteins; Polysaccharide Lyases (PL) in 1 proteins; Carbohydrate Esterases (CE) in 6 proteins; Auxiliary Activitys (AA) in 1 proteins; Carbohydrate-Binding Modules (CBM) in 14 proteins

GH1 (6): H1D56_24820 [QMI65954.1]; H1D56_17840 [QMI64669.1]; H1D56_06745 [QMI66970.1]; H1D56_06230 [QMI66872.1]; H1D56_08110 [QMI67220.1]; H1D56_05930 [QMI66815.1]
GH2 (3): H1D56_20005 [QMI65071.1]; H1D56_05355 (LacZ) [QMI66709.1]; H1D56_08270 (EbgA) [QMI67249.1]
GH3 (3): H1D56_16375 (NagZ) [QMI64386.1]; H1D56_09420 (BglX) [QMI67465.1]; H1D56_11435 [QMI67831.1]
GH4 (4): H1D56_20250 [QMI65117.1]; H1D56_24980 [QMI65982.1]; H1D56_07915 [QMI67181.1]; H1D56_11235 [QMI67794.1]
GH5 (1): H1D56_22290 [QMI65497.1]
GH8 (1): H1D56_02650 (BcsZ) [QMI68226.1]
GH13 (6): H1D56_22520 (TreC) [QMI65537.1]; H1D56_14540 [QMI64044.1]; H1D56_13875 (TreY) [QMI63919.1]; H1D56_06085 [QMI66843.1]; H1D56_02490 [QMI66186.1]; H1D56_10305 (AmyA) [QMI67626.1]
GH18 (1): H1D56_11075 [QMI67763.1]
GH18+CBM5+CBM5 (1): H1D56_17465 [QMI64595.1]
GH19 (3): H1D56_16115 [QMI64337.1]; H1D56_10515 [QMI67663.1]; H1D56_10865 [QMI67724.1]
GH19+CBM73 (1): H1D56_17455 [QMI64593.1]
GH20 (1): H1D56_22500 [QMI65534.1]
GH23 (6): H1D56_21830 (SltY) [QMI65414.1]; H1D56_17460 (IagB) [QMI64594.1]; H1D56_15305 (EmtA) [QMI64186.1]; H1D56_05595 (MltC) [QMI68251.1]; H1D56_07770 (MltF) [QMI67155.1]; H1D56_26015 [QMI68570.1]
GH23+CBM50+CBM50 (1): H1D56_20775 (MltD) [QMI65218.1]
GH24 (5): H1D56_19445 [QMI64964.1]; H1D56_12135 [QMI67960.1]; H1D56_02715 (fragment) [QMI66223.1]; H1D56_12900 [QMI68101.1]; H1D56_07460 [QMI67101.1]
GH31 (4): H1D56_24535 (YicI) [QMI65901.1]; H1D56_17815 [QMI64664.1]; H1D56_10725 [QMI67698.1]; H1D56_01815 [QMI66061.1]
GH32 (1): H1D56_13960 [QMI63934.1]
GH36 (2): H1D56_01950 [QMI66088.1]; H1D56_04615 [QMI66574.1]
GH37 (2): H1D56_15290 [QMI64183.1]; H1D56_02730 (TreF) [QMI66226.1]
GH38 (2): H1D56_18340 (MngB) [QMI64759.1]; H1D56_22540 [QMI65541.1]
GH43 (1): H1D56_21300 [QMI65312.1]
GH43+CBM91 (1): H1D56_22420 [QMI65520.1]
GH63 (1): H1D56_08250 (YgjK) [QMI67245.1]
GH65 (1): H1D56_14505 [QMI64037.1]
GH73 (2): H1D56_16510 (FlgJ) [QMI64412.1]; H1D56_02495 [QMI66187.1]
GH77 (1): H1D56_03340 (MalQ) [QMI66339.1]
GH88 (1): H1D56_05200 [QMI66685.1]
GH102 (1): H1D56_06360 (MltA) [QMI66895.1]
GH103 (1): H1D56_06825 (MltB) [QMI66986.1]
GH105 (1): H1D56_15730 [QMI68340.1]
GH127 (1): H1D56_02420 [QMI66172.1]
GH154 (1): H1D56_05190 [QMI66683.1]
GH186 (2): H1D56_16665 (MdoG) [QMI64442.1]; H1D56_13530 [QMI68215.1]
GHnc (3): H1D56_00710 [QMI63679.1]; H1D56_06525 [QMI66927.1]; H1D56_16425 (YceG) [QMI64395.1]
GT1 (3): H1D56_17860 (IroB) [QMI64672.1]; H1D56_09830 [QMI67544.1]; H1D56_09835 [QMI67545.1]
GT2 (13): H1D56_24350 [QMI65866.1]; H1D56_24390 [QMI65874.1]; H1D56_24305 [QMI65858.1]; H1D56_16660 (MdoH) [QMI64441.1]; H1D56_19280 [QMI64932.1]; H1D56_24380 [QMI65872.1]; H1D56_02640 (BcsA) [QMI66209.1]; H1D56_12280 [QMI67988.1]; H1D56_09725 (WcaA) [QMI67525.1]; H1D56_02945 (ArnC) [QMI68231.1]; H1D56_09745 (WcaE) [QMI67529.1]; H1D56_03020 [QMI66277.1]; H1D56_05485 (PgaC) [QMI66734.1]
GT4 (6): H1D56_24375 [QMI65871.1]; H1D56_24310 [QMI65859.1]; H1D56_24370 [QMI65870.1]; H1D56_09770 (WcaI) [QMI67533.1]; H1D56_09820 (fragment) [QMI68280.1]; H1D56_09800 (WcaL) [QMI67539.1]
GT5 (1): H1D56_03300 (GlgA) [QMI66331.1]
GT9 (3): H1D56_24365 (RfaQ) [QMI65869.1]; H1D56_24335 (RfaF) [QMI65863.1]; H1D56_24340 (RfaC) [QMI65864.1]
GT17 (1): H1D56_12655 [QMI68056.1]
GT19 (1): H1D56_20925 (LpxB) [QMI65240.1]
GT20 (1): H1D56_15850 (OtsA) [QMI64290.1]
GT26 (1): H1D56_24185 (RffM) [QMI65835.1]
GT28 (1): H1D56_21400 (MurG) [QMI65331.1]
GT30 (1): H1D56_24385 (WaaA) [QMI65873.1]
GT35 (2): H1D56_03335 (MalP) [QMI66338.1]; H1D56_03305 (GlgP) [QMI66332.1]
GT51 (4): H1D56_21100 (MrcB) [QMI65274.1]; H1D56_04290 (MtgA) [QMI66514.1]; H1D56_07930 (PbpC) [QMI67184.1]; H1D56_03430 (MrcA) [QMI66356.1]
GT56 (1): H1D56_24195 [QMI65837.1]
GT83 (1): H1D56_02960 (ArnT) [QMI66267.1]
GT119 (2): H1D56_21405 (FtsW) [QMI65332.1]; H1D56_18690 (MrdB) [QMI64818.1]
GT120 (1): H1D56_24190 (WzyE) [QMI65836.1]
GT121 (1): H1D56_24355 [QMI65867.1]
GTnc (2): H1D56_09735 (WcaC) [QMI67527.1]; H1D56_10885 [QMI67727.1]
PL22 (1): H1D56_06155 [QMI66857.1]
CE4+GH153 (1): H1D56_05490 (PgaB) [QMI66735.1]
CE8 (1): H1D56_18165 [QMI64730.1]
CE9 (2): H1D56_18540 (NagA) [QMI64796.1]; H1D56_04640 (NagA) [QMI66579.1]
CE11 (1): H1D56_21370 (LpxC) [QMI65325.1]
CEnc (1): H1D56_11240 (ChbG) [QMI67795.1]
AA10+CBM73 (1): H1D56_22495 (GbpA) [QMI65533.1]
CBM34+GH13 (1): H1D56_20380 (MalZ) [QMI65143.1]
CBM48+GH13 (3): H1D56_13870 (GlgX) [QMI63918.1]; H1D56_13880 (TreZ) [QMI63920.1]; H1D56_03290 (GlgX) [QMI66329.1]
CBM50 (4): H1D56_15640 (MepM) [QMI64249.1]; H1D56_05995 [QMI66827.1]; H1D56_05205 (LysM) [QMI66686.1]; H1D56_06610 (NlpD) [QMI66944.1]
CBMnc+GH13 (1): H1D56_03285 (GlgB) [QMI66328.1]

The entry described above is Enterobacter hormaechei ENCL48212.